Pyruvate fermentation in Dichelobacter nodosus VCS1703A

Class: Fermentation. Proteins placed by automatic annotation (unreviewed entries).

Sub-pathway: formate from pyruvate
Step 1 of 1: formate C-acetyltransferase (EC 2.3.1.54). Genes: pflB (DNO_1334, A5EX31)
  formate + acetyl-CoA = pyruvate + CoA [RHEA:11844]
